A KEGG organism pathway
Organism: Ursus maritimus (polar bear) (Eukaryotes > Animals > Mammals > Carnivora)
Genes are placed on KEGG's reference pathway by orthology. The organism may not use every step.

[Interactions and regulation (reference wiring, genes placed by orthology)]
- F7 activates Coagulation factor VIIa.
- C3 activates Complement C3(H2O).
- The complex of Complement C3(H2O) + CFD activates Complement C3(H2O)/Complement factor Bb.
- Complement C3(H2O)/Complement factor Bb activates C3.
- C3 activates Complement component 3b.
- SERPINC1/SERPINA5 inhibits Coagulation factor IXa.
- The complex of Coagulation factor IXa + Coagulation factor VIIIa activates 103657616 [F10].
- 103657616 [F10] activates Coagulation factor Xa.
- The complex of VWF + F8 activates Coagulation factor VIIIa.
- SERPINC1/SERPING1 inhibits Coagulation factor XIa, Coagulation factor XIIa and Plasma kallikrein.
- Coagulation factor XIIa activates F11 and KLKB1.
- F11 activates Coagulation factor XIa.
- Coagulation factor XIa activates F9.
- F9 activates Coagulation factor IXa.
- KLKB1 activates Plasma kallikrein.
- Plasma kallikrein activates 103664758 [F12], KNG1 and PLG.
- 103664758 [F12] activates Coagulation factor XIIa.
- KNG1 activates Bradykinin.
- Bradykinin activates BDKRB1/BDKRB2.
- PLG activates Plasmin.
- Plasmin activates C3 and C5.
- C3 activates C3a anaphylatoxin.
- C3a anaphylatoxin activates C3AR1.
- C5 activates Complement component 5b and C5a anaphylatoxin.
- C5a anaphylatoxin activates C5AR1.
- SERPING1 inhibits C1R/C1S/103666575 [C1QA] and the complex of MBL2 + MASP1/MASP2.
- C1R/C1S/103666575 [C1QA] activates C4A and C2.
- C4A activates Complement component 4b/Complement component 2a.
- Complement component 4b/Complement component 2a activates C3.
- C2 activates Complement component 4b/Complement component 2a.
- The complex of MBL2 + MASP1/MASP2 activates C4A and C2.
- CFD activates the complex of Complement C3(H2O) + CFB.
- TFPI inhibits Coagulation factor VIIa and Coagulation factor Xa.
- The complex of F3 + Coagulation factor VIIa activates 103657616 [F10].
- The complex of Coagulation factor Xa + Coagulation factor Va activates F2.
- F2 activates Thrombin.
- Thrombin activates FGA/FGB/FGG, F13A1/F13B, F2RL2/F2RL3, CPB2, C3 and C5.
- F13A1/F13B activates Coagulation factor XIIIa.
- CPB2 inhibits Plasmin.
- FGA/FGB/FGG activates Fibrin.
- F5 activates Coagulation factor Va.
- SERPINA5 inhibits APC.
- APC inhibits SERPINE1 group (SERPINE1, SERPINB2, SERPINA5, SERPINE2).
- SERPINE1 group inhibits PLAT and PLAU.
- PLAU activates PLG and PLAUR.
- PLAT activates PLG.
- The complex of Complement component 3b + CFD activates Complement component 3b/Complement factor Bb.
- Complement component 3b/Complement factor Bb activates C3.
- CFD activates the complex of Complement component 3b + CFB.
- CFHR5 inhibits CFH.
- SERPINC1/SERPINA5 inhibits Coagulation factor Xa.
- The complex of Thrombin + THBD + PROCR activates PROC.
- PROC activates APC.
- The complex of APC + PROS1 inhibits Coagulation factor Va and Coagulation factor VIIIa.
- 103669158 [A2M] inhibits PLAU.
- SERPING1/103669781 [SERPINA1] inhibits PLAU.
- The complex of C4BPB group (C4BPB, 103657663 [C4BPA], 103672496 [CD46], 103672499 [CD46]) + CFI activates Complement component 4b.
- Complement component 4b/Complement component 2a/Complement component 3b activates C5.
- Complement component 3b/Complement factor Bb activates C5.
- The complex of CFI + CFH group (CFH, 103672539 [CR1], 103672496 [CD46], 103672499 [CD46]) activates Complement component 3b.
- Complement component 3b activates VSIG4 and 103672539 [CR1].
- SERPINC1 group (SERPINC1, SERPINA5, SERPIND1, SERPINE2) inhibits Thrombin.
- 103669158 [A2M] inhibits Thrombin.
- 103669158 [A2M] inhibits Plasmin.
- SERPINF2 group (SERPINF2, SERPINE2, SERPING1, 103669781 [SERPINA1]) inhibits Plasmin.
- CD59 inhibits Complement component 5b.
- The complex of CFI + 103672539 [CR1] activates Complement iC3b.
- Complement iC3b activates VSIG4, 103672539 [CR1], 103657661 [CR2], ITGAM/ITGB2 and ITGB2/103657891 [ITGAX].
- Complement component 3d activates 103657661 [CR2].
- CLU inhibits Complement component 5b.
- VTN inhibits the complex of C6 group (C6, C7, C8A, C8B, C8G, C9) + Complement component 5b.

[Genes]
- C3AR1 (103656162): C3a anaphylatoxin chemotactic receptor [K04009]
- C1R (103656175): complement C1r subcomponent [K01330; EC 3.4.21.41]
- C1S (103656176): complement C1s subcomponent [K01331; EC 3.4.21.42]
- VWF (103656237): von Willebrand factor isoform X1 [K03900]
- PLAUR (103657015): urokinase plasminogen activator surface receptor [K03985]
- C5AR1 (103657079): C5a anaphylatoxin chemotactic receptor 1 [K04010]
- F7 (103657528): coagulation factor VII [K01320; EC 3.4.21.21]
- 103657616: coagulation factor X [K01314; EC 3.4.21.6]
- 103657661: complement receptor type 2 [K04012]
- 103657663: complement component 4 binding protein alpha [K04002]
- C4BPB (103657666): C4b-binding protein beta chain [K04003]
- CFHR5 (103657677): complement factor H-related protein 5 isoform X1 [K23817]
- F13B (103657678): coagulation factor XIII B chain [K03906]
- CD55 (103657751): LOW QUALITY PROTEIN: complement decay-accelerating factor [K04006]
- ITGAM (103657890): integrin alpha-M isoform X1 [K06461]
- 103657891: integrin alpha X [K06462]
- FGB (103658034): fibrinogen beta chain [K03904]
- FGA (103658035): fibrinogen alpha chain [K03903]
- FGG (103658036): fibrinogen gamma chain [K03905]
- PROC (103658613): vitamin K-dependent protein C isoform X1 [K01344; EC 3.4.21.69]
- F8 (103659276): coagulation factor VIII isoform X4 [K03899]
- CD59 (103659333): CD59 glycoprotein [K04008]
- TFPI (103659659): tissue factor pathway inhibitor isoform X1 [K03909]
- PLG (103660825): plasminogen [K01315; EC 3.4.21.7]
- CFI (103661739): complement factor I [K01333; EC 3.4.21.45]
- SERPINE2 (103662722): glia-derived nexin [K16643]
- F2RL2 (103663555): proteinase-activated receptor 3 [K04235]
- C6 (103664673): complement component C6 [K03995]
- C7 (103664674): complement component C7 [K03996]
- C9 (103664686): complement component C9 [K04000]
- 103664758: LOW QUALITY PROTEIN: coagulation factor XII [K01328; EC 3.4.21.38]
- F13A1 (103664944): coagulation factor XIII A chain [K03917; EC 2.3.2.13]
- SERPING1 (103666117): plasma protease C1 inhibitor [K04001]
- 103666575: complement C1q subcomponent subunit A-like [K03986]
- MASP2 (103666866): mannan-binding lectin serine protease 2 [K03993; EC 3.4.21.104]
- SERPINF2 (103667159): alpha-2-antiplasmin isoform X1 [K03983]
- VTN (103667232): vitronectin [K06251]
- PLAU (103667835): urokinase-type plasminogen activator [K01348; EC 3.4.21.73]
- MBL2 (103667862): mannose-binding protein C [K03991]
- SERPINC1 (103668283): antithrombin-III [K03911]
- 103669158: alpha-2-macroglobulin-like [K03910]
- F5 (103669202): LOW QUALITY PROTEIN: coagulation factor V [K03902]
- SERPIND1 (103669224): heparin cofactor 2 [K03912]
- F3 (103669400): tissue factor [K03901]
- BDKRB2 (103669660): B2 bradykinin receptor [K03916]
- 103669781: alpha-1-antitrypsin [K03984]
- PROCR (103669806): endothelial protein C receptor [K06557]
- SERPINE1 (103670125): plasminogen activator inhibitor 1 [K03982]
- C5 (103670372): complement C5 [K03994]
- C8B (103670671): complement component C8 beta chain [K03998]
- C8A (103670672): complement component C8 alpha chain [K03997]
- CFH (103671020): complement factor H isoform X1 [K04004]
- F2 (103672390): prothrombin [K01313; EC 3.4.21.5]
- 103672496: membrane cofactor protein [K04007]
- 103672499: membrane cofactor protein [K04007]
- 103672539: complement receptor type 1-like [K04011]
- F9 (103672846): coagulation factor IX [K01321; EC 3.4.21.22]
- BDKRB1 (103673646): B1 bradykinin receptor [K03915]
- SERPINA5 (103673670): plasma serine protease inhibitor [K03913]
- F2RL3 (103674964): proteinase-activated receptor 4 isoform X1 [K04236]
- C8G (103675247): complement component C8 gamma chain [K03999]
- PROS1 (103675362): vitamin K-dependent protein S [K03908]
- SERPINB2 (103675734): plasminogen activator inhibitor 2 [K19821]
- CLU (103675963): clusterin isoform X1 [K17252]
- MASP1 (103676043): mannan-binding lectin serine protease 1 [K03992; EC 3.4.21.-]
- KNG1 (103676052): kininogen-1 isoform X1 [K03898]
- PLAT (103677060): tissue-type plasminogen activator [K01343; EC 3.4.21.68]
- CPB2 (103677685): carboxypeptidase B2 [K01300; EC 3.4.17.20]
- THBD (103677878): thrombomodulin [K03907]
- ITGB2 (103680739): integrin beta-2 [K06464]
- KLKB1 (103680968): plasma kallikrein isoform X2 [K01324; EC 3.4.21.34]
- F11 (103681005): coagulation factor XI [K01323; EC 3.4.21.27]
- VSIG4 (103681145): V-set and immunoglobulin domain-containing protein 4 isoform X1 [K19822]
- CFD (103681627): complement factor D [K01334; EC 3.4.21.46]
- C3 (103681871): complement C3 [K03990]
- C2 (103682287): complement C2 [K01332; EC 3.4.21.43]
- CFB (103682288): complement factor B isoform X1 [K01335; EC 3.4.21.47]
- C4A (103682335): complement C4-A isoform X1 [K03989]

[Compounds on the reference map, across all species]
Fibrin; Bradykinin; Plasmin; Thrombin; Coagulation factor Xa; Plasma kallikrein; C3a anaphylatoxin; Coagulation factor IXa; Coagulation factor XIa; Coagulation factor VIIa; Coagulation factor XIIa; Coagulation factor Va; Coagulation factor VIIIa; C5a anaphylatoxin; Complement component 2a; Complement component 2b; Complement component 3b; Complement component 3f; Complement iC3b; Complement component 3dg; Complement component 3c; Complement component 3d; Complement C3(H2O); Complement factor Bb; Complement component 4a; Complement component 4b; Complement component 4c; Complement component 4d; Complement component 5b; Coagulation factor XIIIa; APC

This pathway is Complement and coagulation cascades - Ursus maritimus (polar bear).
KEGG pathway umr04610
Class: Organismal Systems > Immune system

The complement system is a proteolytic cascade in blood plasma and a mediator of innate immunity, a nonspecific defense mechanism against pathogens. There are three pathways of complement activation: the classical pathway, the lectin pathway, and the alternative pathway. All of these pathways generate a crucial enzymatic activity that, in turn, generates the effector molecules of complement. The main consequences of complement activation are the opsonization of pathogens, the recruitment of inflammatory and immunocompetent cells, and the direct killing of pathogens. Blood coagulation is another series of proenzyme-to-serine protease conversions, culminating the formation of thrombin, the enzyme responsible for the conversion of soluble fibrinogen to the insoluble fibrin clot. Protease-activated receptors, such as those activated by thrombin, are members of G protein-coupled receptors and function as a mediator of innate immunity. The kallikrein-kinin system is an endogenous metabolic cascade, triggering of which results in the release of vasoactive kinins (bradykinin-related peptides). Kinin peptides are implicated in many physiological and pathological processes including the regulation of blood pressure and sodium homeostasis, inflammatory processes, and the cardioprotective effects of preconditioning.

[Related pathways]
- Platelet activation; B cell receptor signaling pathway; Inflammatory mediator regulation of TRP channels
